Organism: Danio rerio

Inferred computationally, by protein orthology, from the curated human pathway; names of forms and residue numbers follow that pathway's proteins.

Steps (the source gives no order):

Reaction 1: Acetaminophen oxidised to N-acetylbenzoquinoneimine (NAPQI)
Inputs: H2 + NADP+ + O2 + paracetamol
Outputs: NABQI + NADPH + H2O
Location: endoplasmic reticulum lumen
Enzyme or catalyst: Cytochrome P450 (CYP2E1 based) [endoplasmic reticulum membrane], monooxygenase activity
Where:
  H2 = dihydrogen
  NABQI = N-acetyl-1,4-benzoquinone imine
  Cytochrome P450 (CYP2E1 based) = any of CYP2E1 (cyp2y3), CYP2B6 (cyp2y3), Homologues of CYP2D6, CYP2S1 (cyp2y3), CYP2A6 (cyp2y3)
  Homologues of CYP2D6 = any of A0A0R4IP03, CYP2D6 (cyp2aa12), CYP2D6 (LOC103909721), CYP2D6 (cyp2aa9), CYP2D6 (cyp2aa1), CYP2D6 (cyp2aa3), E7FGY5, CYP2D6 (cyp2aa2), CYP2D6 (cyp2p7), CYP2D6 (cyp2ad3), CYP2D6 (cyp2ad6), Q5TZ85, CYP2D6 (cyp2p8), CYP2D6 (cyp2n13), CYP2D6 (cyp2v1), CYP2D6 (cyp2p10), CYP2D6 (cyp2p6), CYP2D6 (cyp2ad2)
References, PMID: 10741631
Leads on, in another pathway, to: MGST trimers conjugate GSH with luminal substrates

Reaction 2: MEOS oxidizes ethanol to acetaldehyde
Inputs: NADPH + O2 + H+ + EtOH
Outputs: NADP+ + CH3CHO + 2 H2O
Location: endoplasmic reticulum lumen
Enzyme or catalyst: Cytochrome P450 (CYP2E1 based) [endoplasmic reticulum membrane], monooxygenase activity
Where:
  EtOH = ethanol
  CH3CHO = acetaldehyde
References, PMID: 9884161, 409715, 9028626, 8627510, 3675576

Reaction 3: Benzene is hydroxylated to phenol
Inputs: NADPH + O2 + H+ + C6H6
Outputs: NADP+ + PhOH + H2O
Location: endoplasmic reticulum lumen
Enzyme or catalyst: Cytochrome P450 (CYP2E1 based) [endoplasmic reticulum membrane], monooxygenase activity
Where:
  C6H6 = benzene
  PhOH = phenol
References, PMID: 11701230

Reaction 4: Vinyl chloride is oxidized to 2-Chloroethylene oxide
Inputs: VC + NADPH + O2 + H+
Outputs: NADP+ + 2CEO + H2O
Location: endoplasmic reticulum lumen
Enzyme or catalyst: Cytochrome P450 (CYP2E1 based) [endoplasmic reticulum membrane], monooxygenase activity
Where:
  VC = chloroethene
  2CEO = 2-chlorooxirane
References, PMID: 497175, 1664256

Reaction 5: Dehalogenation of carbon tetrachloride to form a free radical
Inputs: CCl4
Outputs: Cl- + Trichloromethyl radical
Location: endoplasmic reticulum lumen
Enzyme or catalyst: Cytochrome P450 (CYP2E1 based) [endoplasmic reticulum membrane], monooxygenase activity
Where:
  CCl4 = tetrachloromethane
References, PMID: 10731522

Reaction 6: Dehalogenation of the poly-halogenated hydrocarbon Halothane to form the acylhalide Trifluoroacetlychloride and hydrogen bromide
Inputs: NADPH + HALO + O2 + H+
Outputs: TFAC + HBr + NADP+ + H2O
Location: endoplasmic reticulum lumen
Enzyme or catalyst: Cytochrome P450 (CYP2E1 based) [endoplasmic reticulum membrane], monooxygenase activity
Where:
  HALO = halothane
  TFAC = trifluoroacetyl chloride
  HBr = hydrogen bromide
References, PMID: 9103523, 8637342

Genes (19): A0A0R4IP03, E7FGY5, LOC103909721, Q5TZ85, cyp2aa1, cyp2aa12, cyp2aa2, cyp2aa3, cyp2aa9, cyp2ad2, cyp2ad3, cyp2ad6, cyp2n13, cyp2p10, cyp2p6, cyp2p7, cyp2p8, cyp2v1, cyp2y3

These steps make up the pathway: CYP2E1 reactions
Reactome R-DRE-211999; GO: xenobiotic metabolic process (GO:0006805)

Part of: Xenobiotics

References, PMID: 10397283, 14744237, 15603755